Organism: Acinetobacter populi. Proteins placed by automatic annotation (unreviewed entries).

Sub-pathway: heme O from protoheme
Step 1 of 1: heme o synthase (EC 2.5.1.141). Genes: cyoE (CAP51_14415, A0A1Z9YUL7)
  heme b + (2E,6E)-farnesyl diphosphate + H2O = Fe(II)-heme o + diphosphate [RHEA:28070]

Pathway: heme O biosynthesis (porphyrin-containing compound metabolism) in Acinetobacter populi.
